Lipopolysaccharide biosynthesis in Skermanella stibiiresistens SB22

Class: Bacterial outer membrane biogenesis. Proteins placed by automatic annotation (unreviewed entries).

Member: 3-deoxy-8-phosphooctulonate synthase (EC 2.5.1.55). Genes: kdsA (N825_04025, W9H0Y0)
  D-arabinose 5-phosphate + phosphoenolpyruvate + H2O = 3-deoxy-alpha-D-manno-2-octulosonate-8-phosphate + phosphate [RHEA:14053]
